# Cell wall organisation > pectin > homogalacturonan > biosynthesis > methyltransferase (CGR)

Organism: Elaeis guineensis
Source: MapMan bin assignment (PLAZA 5.0)

Genes assigned to this bin (2):
- p5.00_sc00084_p0117
- p5.00_sc00112_p0031

Identifier: 21.3.1.1.3
Parent bin: Cell wall organisation > pectin > homogalacturonan > biosynthesis
